Pantothenate and CoA biosynthesis - Pseudomonas kribbensis
KEGG pathway pke00770
Organism: Pseudomonas kribbensis (Prokaryotes > Bacteria > other Gammaproteobacteria > Pseudomonas)
Derived from the reference map by orthology, which does not show that the pathway is active here.
Only part of this genome's gene assignments is listed here.
Class: Metabolism > Metabolism of cofactors and vitamins

Coenzyme A biosynthesis, pantothenate => CoA (module M00120, complete in this genome):
(1) Pantothenate => D-4'-Phosphopantothenate. ATP + Pantothenate <=> ADP + D-4'-Phosphopantothenate (R03018, EC 2.7.1.33). Catalysed by type III pantothenate kinase: DLD99_25985.
(2) D-4'-Phosphopantothenate => (R)-4'-Phosphopantothenoyl-L-cysteine. CTP + D-4'-Phosphopantothenate + L-Cysteine <=> CMP + Diphosphate + (R)-4'-Phosphopantothenoyl-L-cysteine (R04231, EC 6.3.2.5). Catalysed by phosphopantothenoylcysteine decarboxylase / phosphopantothenate---cysteine ligase: coaBC (DLD99_28125).
(3) (R)-4'-Phosphopantothenoyl-L-cysteine => Pantetheine 4'-phosphate. (R)-4'-Phosphopantothenoyl-L-cysteine <=> Pantetheine 4'-phosphate + CO2 (R03269, EC 4.1.1.36). Catalysed by phosphopantothenoylcysteine decarboxylase / phosphopantothenate---cysteine ligase: coaBC.
(4) Pantetheine 4'-phosphate <=> Dephospho-CoA. ATP + Pantetheine 4'-phosphate <=> Diphosphate + Dephospho-CoA (R03035, EC 2.7.7.3). Catalysed by pantetheine-phosphate adenylyltransferase: DLD99_27235.
(5) Dephospho-CoA => CoA. ATP + Dephospho-CoA <=> ADP + CoA (R00130, EC 2.7.1.24). Catalysed by dephospho-CoA kinase: DLD99_24545.

Pyrimidine degradation, uracil => beta-alanine, thymine => 3-aminoisobutanoate (module M00046, complete in this genome):
(1) Uracil <=> 5,6-Dihydrouracil. 5,6-Dihydrouracil + NAD+ <=> Uracil + NADH + H+ (R00977, EC 1.3.1.1). Catalysed by dihydropyrimidine dehydrogenase (NAD+) subunit PreT: DLD99_17355; dihydropyrimidine dehydrogenase (NAD+) subunit PreA: DLD99_17360.
(2) 5,6-Dihydrouracil => 3-Ureidopropionate. 5,6-Dihydrouracil + H2O <=> 3-Ureidopropionate (R02269, EC 3.5.2.2). Catalysed by dihydropyrimidinase: hydA (DLD99_17350).
(3) 3-Ureidopropionate => beta-Alanine. 3-Ureidopropionate + H2O <=> beta-Alanine + CO2 + Ammonia (R00905, EC 3.5.1.6). Catalysed by beta-ureidopropionase / N-carbamoyl-L-amino-acid hydrolase: DLD99_17340, DLD99_19520.
(4) New starting compound: Thymine => (R)-5,6-Dihydrothymine. (R)-5,6-Dihydrothymine + NAD+ <=> Thymine + NADH + H+ (R11026, EC 1.3.1.1). Catalysed by dihydropyrimidine dehydrogenase (NAD+) subunit PreT: DLD99_17355; dihydropyrimidine dehydrogenase (NAD+) subunit PreA: DLD99_17360.
(5) (R)-5,6-Dihydrothymine => (R)-3-Ureidoisobutyrate. (R)-5,6-Dihydrothymine + H2O <=> (R)-3-Ureidoisobutyrate (R03055, EC 3.5.2.2). Catalysed by dihydropyrimidinase: hydA.
(6) (R)-3-Ureidoisobutyrate => (R)-3-Amino-2-methylpropanoate. (R)-3-Ureidoisobutyrate + H2O <=> (R)-3-Amino-2-methylpropanoate + CO2 + Ammonia (R04666, EC 3.5.1.6). Catalysed by beta-ureidopropionase / N-carbamoyl-L-amino-acid hydrolase: DLD99_17340, DLD99_19520.

Pantothenate biosynthesis, valine/L-aspartate => pantothenate (module M00119, partly present):
(1) L-Valine <=> 3-Methyl-2-oxobutanoic acid. L-Valine + 2-Oxoglutarate <=> 3-Methyl-2-oxobutanoic acid + L-Glutamate (R01214, EC 2.6.1.42). Catalysed by branched-chain amino acid aminotransferase: DLD99_17450.
(2) 3-Methyl-2-oxobutanoic acid => 2-Dehydropantoate. 5,10-Methylenetetrahydrofolate + 3-Methyl-2-oxobutanoic acid + H2O <=> Tetrahydrofolate + 2-Dehydropantoate (R01226, EC 2.1.2.11). Catalysed by 3-methyl-2-oxobutanoate hydroxymethyltransferase: panB (DLD99_24480).
(3) 2-Dehydropantoate <=> (R)-Pantoate. (R)-Pantoate + NADP+ <=> 2-Dehydropantoate + NADPH + H+ (R02472, EC 1.1.1.169). Catalysed by 2-dehydropantoate 2-reductase: DLD99_20125, DLD99_22330.
(4) New starting compound: L-Aspartate => beta-Alanine. Reaction R00489.
(5) (R)-Pantoate + beta-Alanine => Pantothenate. ATP + (R)-Pantoate + beta-Alanine <=> AMP + Diphosphate + Pantothenate (R02473, EC 6.3.2.1). Catalysed by pantoate--beta-alanine ligase: DLD99_24485.

Further reactions:
  3-Aminopropanal => beta-Alanine. 3-Aminopropanal + NAD+ + H2O <=> beta-Alanine + NADH + H+ (R00904, EC 1.2.1.3). Catalysed by aldehyde dehydrogenase (NAD+): DLD99_12235.
  Pantetheine 4'-phosphate <=> Dephospho-CoA. Dephospho-CoA + H2O <=> Pantetheine 4'-phosphate + AMP (R03036, EC 3.6.1.9). Catalysed by nucleoside triphosphate diphosphatase: DLD99_21140.
  CoA + Apo-[acyl-carrier protein] => Acyl-carrier protein + Adenosine 3',5'-bisphosphate. CoA + Apo-[acyl-carrier protein] <=> Adenosine 3',5'-bisphosphate + Acyl-carrier protein (R01625, EC 2.7.8.7). Catalysed by enterobactin synthetase component D / holo-[acyl-carrier protein] synthase: DLD99_21270.
  Acyl-carrier protein => Pantetheine 4'-phosphate + Apo-[acyl-carrier protein]. Acyl-carrier protein + H2O <=> Pantetheine 4'-phosphate + Apo-[acyl-carrier protein] (R01623, EC 3.1.4.14). Catalysed by acyl carrier protein phosphodiesterase: DLD99_07170.
  Pyruvate => (S)-2-Acetolactate. (S)-2-Acetolactate + CO2 <=> 2 Pyruvate (R00226, EC 2.2.1.6). Catalysed by acetolactate synthase I/II/III large subunit: DLD99_22590, DLD99_24360; acetolactate synthase I/III small subunit: DLD99_24355.
  (S)-2-Acetolactate => (R)-2,3-Dihydroxy-3-methylbutanoate. (R)-2,3-Dihydroxy-3-methylbutanoate + NADP+ <=> (S)-2-Acetolactate + NADPH + H+ (R04439, EC 1.1.1.86). Catalysed by ketol-acid reductoisomerase: DLD99_24350.
  (R)-2,3-Dihydroxy-3-methylbutanoate => 3-Methyl-2-oxobutanoic acid. (R)-2,3-Dihydroxy-3-methylbutanoate <=> 3-Methyl-2-oxobutanoic acid + H2O (R04441, EC 4.2.1.9). Catalysed by dihydroxy-acid dehydratase: DLD99_27280.
  Pantetheine => Pantetheine 4'-phosphate. ATP + Pantetheine <=> ADP + Pantetheine 4'-phosphate (R02971, EC 2.7.1.33). Catalysed by type III pantothenate kinase: DLD99_25985.
  N-((R)-Pantothenoyl)-L-cysteine => (R)-4'-Phosphopantothenoyl-L-cysteine. ATP + N-((R)-Pantothenoyl)-L-cysteine <=> ADP + (R)-4'-Phosphopantothenoyl-L-cysteine (R04391, EC 2.7.1.33). Catalysed by type III pantothenate kinase: DLD99_25985.

Modules complete in this genome:
  Valine/isoleucine biosynthesis, pyruvate => valine / 2-oxobutanoate => isoleucine (M00019)
  Pyrimidine degradation, uracil => beta-alanine, thymine => 3-aminoisobutanoate (M00046)
  Coenzyme A biosynthesis, pantothenate => CoA (M00120)
